# Allograft rejection - Mustela nigripes (black-footed ferret)
KEGG pathway mnp05330
Organism: Mustela nigripes (black-footed ferret) (Eukaryotes > Animals > Mammals > Carnivora)
Genes are placed on KEGG's reference pathway by orthology. The organism may not use every step.
Class: Human Diseases > Immune disease

Interactions and regulation (reference wiring, genes placed by orthology):
CD80/CD86 activates CD28.
FASLG activates FAS.
CD40LG activates CD40.
131999471 [IGH]/131999488 [IGH] binds 132009006 [MHC1] group (132009006 [MHC1], 132017771 [MHC1], 132017773 [MHC1], 132017774 [MHC1], 132018094 [MHC1], 132018566 [MHC1], 132027438 [MHC1], 132017201 [MHC2], 132017846 [MHC2], 132017848 [MHC2], 132017849 [MHC2], 132017850 [MHC2], 132017851 [MHC2], 132017853 [MHC2], 132017854 [MHC2], 132017861 [MHC2], 132017862 [MHC2], 132017864 [MHC2], 132017866 [MHC2], 132018592 [MHC2], 132018593 [MHC2], 132018594 [MHC2]).

Genes:
131998761: granzyme B-like [K01353; EC 3.4.21.79]
TNF (132017188): tumor necrosis factor isoform X1 [K03156]
CD40 (132021990): tumor necrosis factor receptor superfamily member 5 isoform X1 [K03160]
CD40LG (132007873): CD40 ligand [K03161]
FASLG (132026045): tumor necrosis factor ligand superfamily member 6 [K04389]
FAS (132016209): tumor necrosis factor receptor superfamily member 6 [K04390]
IFNG (132020570): interferon gamma [K04687]
IL12A (132012091): interleukin-12 subunit alpha [K05406]
CD80 (132012201): T-lymphocyte activation antigen CD80 [K05412]
CD86 (132011848): T-lymphocyte activation antigen CD86 isoform X1 [K05413]
IL12B (132027813): interleukin-12 subunit beta [K05425]
IL5 (132027867): interleukin-5 [K05428]
IL2 (132014406): interleukin-2 [K05429]
IL4 (132027869): interleukin-4 [K05430]
IL10 (132026140): interleukin-10 [K05443]
CD28 (132013479): T-cell-specific surface glycoprotein CD28 isoform X1 [K06470]
132009006: DLA class I histocompatibility antigen, A9/A9 alpha chain-like [K06751]
132017771: DLA class I histocompatibility antigen, A9/A9 alpha chain-like [K06751]
132017773: DLA class I histocompatibility antigen, A9/A9 alpha chain-like isoform X1 [K06751]
132017774: LOW QUALITY PROTEIN: DLA class I histocompatibility antigen, A9/A9 alpha chain-like [K06751]
132018094: popy Class I histocompatibility antigen, A-1 alpha chain-like [K06751]
132018566: HLA class I histocompatibility antigen, alpha chain G-like [K06751]
132027438: H-2 class I histocompatibility antigen, Q10 alpha chain-like isoform X1 [K06751]
132017201: LOW QUALITY PROTEIN: HLA class II histocompatibility antigen, DP alpha 1 chain [K06752]
132017846: HLA class II histocompatibility antigen, DR alpha chain [K06752]
132017848: LOW QUALITY PROTEIN: HLA class II histocompatibility antigen, DR alpha chain [K06752]
132017849: DLA class II histocompatibility antigen, DR-1 beta chain [K06752]
132017850: SLA class II histocompatibility antigen, DQ haplotype D alpha chain-like [K06752]
132017851: HLA class II histocompatibility antigen, DQ alpha 2 chain-like isoform X1 [K06752]
132017853: HLA class II histocompatibility antigen, DQ beta 2 chain [K06752]
132017854: HLA class II histocompatibility antigen, DQ beta 2 chain-like isoform X1 [K06752]
132017861: HLA class II histocompatibility antigen, DM beta chain isoform X1 [K06752]
132017862: HLA class II histocompatibility antigen, DM alpha chain isoform X1 [K06752]
132017864: HLA class II histocompatibility antigen, DO alpha chain [K06752]
132017866: HLA class II histocompatibility antigen, DP beta 1 chain-like [K06752]
132018592: uncharacterized protein LOC132018592 [K06752]
132018593: H-2 class II histocompatibility antigen, E-S beta chain-like [K06752]
132018594: HLA class II histocompatibility antigen, DO beta chain [K06752]
131999471: immunoglobulin heavy chain [K06856]
131999488: immunoglobulin heavy chain [K06856]
PRF1 (132015235): perforin 1 [K07818]
